Organism: Helianthus annuus. Proteins placed by automatic annotation (unreviewed entries).

Other members. Genes: IDI1 (HannXRQ_Chr09g0257801, A0A251TXA5), IDI2 (HannXRQ_Chr04g0095031, A0A251UUD2)

Pathway: dimethylallyl diphosphate biosynthesis (isoprenoid biosynthesis) in Helianthus annuus.
